EMBL GEMs Deinococcus proteolyticus MRP: Nucleotide Metabolism
Organism: Deinococcus proteolyticus MRP
4 reactions and 4 genes.
The model file names no subsystems; reactions are grouped by the subsystem or pathway that their identifiers have in BiGG, VMH, KEGG or MetaCyc, so a group may be only a fragment of its pathway.

1. Adenylate kinase (Inorganic triphosphate) (ADK2), EC 2.7.4.3
   AMP + Inorganic triphosphate <-> ADP + Diphosphate  (cytosol)
   Genes: WP_013614194.1

2. CMP deaminase (CMPDAi), EC 3.5.4.12
   CMP + H+ + H2O -> Ammonium + UMP  (cytosol)
   Genes: WP_013615500.1

3. CTP synthase  NH3 (CTPS1), EC 6.3.4.2
   ATP + Ammonium + UTP -> ADP + CTP + 2 H+ + Phosphate  (cytosol)
   Genes: WP_013614280.1

4. 5-Methylcytosine aminohydrolase (MCSNAH), EC 3.5.4.1
   H+ + H2O + 5-Methylcytosine <-> Ammonium + Thymine  (cytosol)
   Genes: WP_083801538.1

Genes: WP_013614194.1, WP_013615500.1, WP_013614280.1, WP_083801538.1